Valine, leucine and isoleucine degradation - Microcella daejeonensis
KEGG pathway mdb00280
Organism: Microcella daejeonensis (Prokaryotes > Bacteria > Actinomycetota > Microcella)
Genes are placed on KEGG's reference pathway by orthology. The organism may not use every step.
Class: Metabolism > Amino acid metabolism

Reactions
- L-Leucine <=> 4-Methyl-2-oxopentanoate. L-Leucine + 2-Oxoglutarate <=> 4-Methyl-2-oxopentanoate + L-Glutamate (R01090, EC 2.6.1.42). Catalysed by branched-chain amino acid aminotransferase: OVN18_01840.
- 4-Methyl-2-oxopentanoate + Thiamin diphosphate => 3-Methyl-1-hydroxybutyl-ThPP. 4-Methyl-2-oxopentanoate + Thiamin diphosphate <=> 3-Methyl-1-hydroxybutyl-ThPP + CO2 (R07601, EC 1.2.4.4). Catalysed by 2-oxoisovalerate dehydrogenase E1 component subunit alpha: OVN18_04595, pdhA (OVN18_09880); 2-oxoisovalerate dehydrogenase E1 component subunit beta: OVN18_04590, OVN18_09885.
- 3-Methyl-1-hydroxybutyl-ThPP + Enzyme N6-(lipoyl)lysine <=> [Dihydrolipoyllysine-residue (2-methylpropanoyl)transferase] S-(3-methylbutanoyl)dihydrolipoyllysine + Thiamin diphosphate (R07602, EC 1.2.4.4). Catalysed by 2-oxoisovalerate dehydrogenase E1 component subunit alpha: OVN18_04595, pdhA; 2-oxoisovalerate dehydrogenase E1 component subunit beta: OVN18_04590, OVN18_09885.
- [Dihydrolipoyllysine-residue (2-methylpropanoyl)transferase] S-(3-methylbutanoyl)dihydrolipoyllysine => 3-Methylbutanoyl-CoA + Enzyme N6-(dihydrolipoyl)lysine. 3-Methylbutanoyl-CoA + Enzyme N6-(dihydrolipoyl)lysine <=> CoA + [Dihydrolipoyllysine-residue (2-methylpropanoyl)transferase] S-(3-methylbutanoyl)dihydrolipoyllysine (R04097, EC 2.3.1.168). Catalysed by 2-oxoisovalerate dehydrogenase E2 component (dihydrolipoyl transacylase): OVN18_04585, OVN18_09890.
- Enzyme N6-(dihydrolipoyl)lysine => Enzyme N6-(lipoyl)lysine. Enzyme N6-(dihydrolipoyl)lysine + NAD+ <=> Enzyme N6-(lipoyl)lysine + NADH + H+ (R07618, EC 1.8.1.4). Catalysed by dihydrolipoyl dehydrogenase: lpdA (OVN18_11360).
- 3-Methylcrotonyl-CoA => 3-Methylglutaconyl-CoA. ATP + 3-Methylcrotonyl-CoA + HCO3- <=> ADP + Orthophosphate + 3-Methylglutaconyl-CoA (R04138, EC 6.4.1.4). Catalysed by 3-methylcrotonyl-CoA carboxylase beta subunit: OVN18_09900.
- Propanoyl-CoA => (S)-Methylmalonyl-CoA. ATP + Propanoyl-CoA + HCO3- <=> ADP + Orthophosphate + (S)-Methylmalonyl-CoA (R01859, EC 6.4.1.3). Catalysed by acetyl-CoA/propionyl-CoA/long-chain acyl-CoA carboxylase, biotin carboxylase, biotin carboxyl carrier protein: OVN18_02475, OVN18_09905; propionyl-CoA/long-chain acyl-CoA carboxylase carboxyl transferase subunit: OVN18_02440.
- L-Leucine <=> 4-Methyl-2-oxopentanoate. L-Leucine + H2O + NAD+ <=> 4-Methyl-2-oxopentanoate + Ammonia + NADH + H+ (R01088, EC 1.4.1.9). Catalysed by leucine dehydrogenase: OVN18_07530.
- 3-Methyl-2-oxobutanoic acid + Thiamin diphosphate => 2-Methyl-1-hydroxypropyl-ThPP. 3-Methyl-2-oxobutanoic acid + Thiamin diphosphate <=> 2-Methyl-1-hydroxypropyl-ThPP + CO2 (R07599, EC 1.2.4.4). Catalysed by 2-oxoisovalerate dehydrogenase E1 component subunit alpha: OVN18_04595, pdhA; 2-oxoisovalerate dehydrogenase E1 component subunit beta: OVN18_04590, OVN18_09885.
- 2-Methyl-1-hydroxypropyl-ThPP + Enzyme N6-(lipoyl)lysine <=> [Dihydrolipoyllysine-residue (2-methylpropanoyl)transferase] S-(2-methylpropanoyl)dihydrolipoyllysine + Thiamin diphosphate (R07600, EC 1.2.4.4). Catalysed by 2-oxoisovalerate dehydrogenase E1 component subunit alpha: OVN18_04595, pdhA; 2-oxoisovalerate dehydrogenase E1 component subunit beta: OVN18_04590, OVN18_09885.
- (S)-3-Methyl-2-oxopentanoic acid + Thiamin diphosphate => 2-Methyl-1-hydroxybutyl-ThPP. (S)-3-Methyl-2-oxopentanoic acid + Thiamin diphosphate <=> 2-Methyl-1-hydroxybutyl-ThPP + CO2 (R07603, EC 1.2.4.4). Catalysed by 2-oxoisovalerate dehydrogenase E1 component subunit alpha: OVN18_04595, pdhA; 2-oxoisovalerate dehydrogenase E1 component subunit beta: OVN18_04590, OVN18_09885.
- Enzyme N6-(lipoyl)lysine + 2-Methyl-1-hydroxybutyl-ThPP => [Dihydrolipoyllysine-residue (2-methylpropanoyl)transferase] S-(2-methylbutanoyl)dihydrolipoyllysine + Thiamin diphosphate. 2-Methyl-1-hydroxybutyl-ThPP + Enzyme N6-(lipoyl)lysine <=> [Dihydrolipoyllysine-residue (2-methylpropanoyl)transferase] S-(2-methylbutanoyl)dihydrolipoyllysine + Thiamin diphosphate (R07604, EC 1.2.4.4). Catalysed by 2-oxoisovalerate dehydrogenase E1 component subunit alpha: OVN18_04595, pdhA; 2-oxoisovalerate dehydrogenase E1 component subunit beta: OVN18_04590, OVN18_09885.
- [Dihydrolipoyllysine-residue (2-methylpropanoyl)transferase] S-(2-methylbutanoyl)dihydrolipoyllysine => (S)-2-Methylbutanoyl-CoA + Enzyme N6-(dihydrolipoyl)lysine. (S)-2-Methylbutanoyl-CoA + Enzyme N6-(dihydrolipoyl)lysine <=> CoA + [Dihydrolipoyllysine-residue (2-methylpropanoyl)transferase] S-(2-methylbutanoyl)dihydrolipoyllysine (R03174, EC 2.3.1.168). Catalysed by 2-oxoisovalerate dehydrogenase E2 component (dihydrolipoyl transacylase): OVN18_04585, OVN18_09890.
- (S)-2-Methylbutanoyl-CoA => 2-Methylbut-2-enoyl-CoA. (S)-2-Methylbutanoyl-CoA + Acceptor <=> 2-Methylbut-2-enoyl-CoA + Reduced acceptor (R03172, EC 1.3.8.5). Catalysed by short-chain 2-methylacyl-CoA dehydrogenase: OVN18_09910.
- 2-Methylbut-2-enoyl-CoA => (2S,3S)-3-Hydroxy-2-methylbutanoyl-CoA. (2S,3S)-3-Hydroxy-2-methylbutanoyl-CoA <=> 2-Methylbut-2-enoyl-CoA + H2O (R04204, EC 4.2.1.17). Catalysed by enoyl-CoA hydratase: OVN18_06085.
- 2-Methylacetoacetyl-CoA => Propanoyl-CoA + Acetyl-CoA. Propanoyl-CoA + Acetyl-CoA <=> CoA + 2-Methylacetoacetyl-CoA (R00927, EC 2.3.1.16). Catalysed by acetyl-CoA acyltransferase: OVN18_11485.
- Acetyl-CoA <=> Acetoacetyl-CoA. 2 Acetyl-CoA <=> CoA + Acetoacetyl-CoA (R00238, EC 2.3.1.16, 2.3.1.9). Catalysed by acetyl-CoA C-acetyltransferase: OVN18_10535; acetyl-CoA acyltransferase: OVN18_11485.
- [Dihydrolipoyllysine-residue (2-methylpropanoyl)transferase] S-(2-methylpropanoyl)dihydrolipoyllysine => 2-Methylpropanoyl-CoA + Enzyme N6-(dihydrolipoyl)lysine. 2-Methylpropanoyl-CoA + Enzyme N6-(dihydrolipoyl)lysine <=> CoA + [Dihydrolipoyllysine-residue (2-methylpropanoyl)transferase] S-(2-methylpropanoyl)dihydrolipoyllysine (R02662, EC 2.3.1.168). Catalysed by 2-oxoisovalerate dehydrogenase E2 component (dihydrolipoyl transacylase): OVN18_04585, OVN18_09890.
- 2-Methylpropanoyl-CoA => 2-Methylprop-2-enoyl-CoA. 2-Methylpropanoyl-CoA + Acceptor <=> 2-Methylprop-2-enoyl-CoA + Reduced acceptor (R02661, EC 1.3.8.5). Catalysed by short-chain 2-methylacyl-CoA dehydrogenase: OVN18_09910.
- 2-Methylprop-2-enoyl-CoA => (S)-3-Hydroxyisobutyryl-CoA. 2-Methylprop-2-enoyl-CoA + H2O <=> (S)-3-Hydroxyisobutyryl-CoA (R04224, EC 4.2.1.17). Catalysed by enoyl-CoA hydratase: OVN18_06085.
- (S)-3-Hydroxyisobutyrate <=> (S)-Methylmalonate semialdehyde. (S)-3-Hydroxyisobutyrate + NAD+ <=> (S)-Methylmalonate semialdehyde + NADH + H+ (R05066, EC 1.1.1.31). Catalysed by 3-hydroxyisobutyrate dehydrogenase: OVN18_04995, mmsB (OVN18_06080), OVN18_08395.
- (S)-Methylmalonate semialdehyde => Methylmalonate. (S)-Methylmalonate semialdehyde + NAD+ + H2O <=> Methylmalonate + NADH + H+ (R03869, EC 1.2.1.3). Catalysed by aldehyde dehydrogenase (NAD+): OVN18_10910.
- 3-Methylcrotonyl-CoA <=> 3-Hydroxyisovaleryl-CoA. 3-Hydroxyisovaleryl-CoA <=> 3-Methylcrotonyl-CoA + H2O (R04137, EC 4.2.1.17). Catalysed by enoyl-CoA hydratase: OVN18_06085.
- Acetoacetate <=> Acetoacetyl-CoA. Succinyl-CoA + Acetoacetate <=> Succinate + Acetoacetyl-CoA (R00410, EC 2.8.3.5). Catalysed by 3-oxoacid CoA-transferase subunit A: OVN18_10540; 3-oxoacid CoA-transferase subunit B: OVN18_10545.
- L-Valine <=> 3-Methyl-2-oxobutanoic acid. L-Valine + 2-Oxoglutarate <=> 3-Methyl-2-oxobutanoic acid + L-Glutamate (R01214, EC 2.6.1.42). Catalysed by branched-chain amino acid aminotransferase: OVN18_01840.
- L-Valine <=> 3-Methyl-2-oxobutanoic acid. L-Valine + H2O + NAD+ <=> 3-Methyl-2-oxobutanoic acid + Ammonia + NADH + H+ (R01434, EC 1.4.1.9). Catalysed by leucine dehydrogenase: OVN18_07530.
- 2-Methyl-3-oxopropanoate => Propanoyl-CoA. 2-Methyl-3-oxopropanoate + CoA + NAD+ <=> Propanoyl-CoA + CO2 + NADH + H+ (R00922, EC 1.2.1.27). Catalysed by malonate-semialdehyde dehydrogenase (acetylating) / methylmalonate-semialdehyde dehydrogenase: OVN18_08435.
- L-Isoleucine <=> (S)-3-Methyl-2-oxopentanoic acid. L-Isoleucine + 2-Oxoglutarate <=> (S)-3-Methyl-2-oxopentanoic acid + L-Glutamate (R02199, EC 2.6.1.42). Catalysed by branched-chain amino acid aminotransferase: OVN18_01840.
- L-3-Aminoisobutanoate <=> (S)-Methylmalonate semialdehyde. L-3-Aminoisobutanoate + 2-Oxoglutarate <=> (S)-Methylmalonate semialdehyde + L-Glutamate (R04188, EC 2.6.1.22). Catalysed by 4-aminobutyrate aminotransferase / (S)-3-amino-2-methylpropionate transaminase / 5-aminovalerate transaminase: gabT (OVN18_09425).
